MapMan bin: Solute transport > carrier-mediated transport > IT superfamily > proton:sodium cation antiporter (NHD)
Species: Cardamine hirsuta
Database: MapMan bin assignment (PLAZA 5.0)
Identifier: 24.2.7.3
Parent bin: Solute transport > carrier-mediated transport > IT superfamily

Genes assigned to this bin (1):
- CARHR094910
